Organism: Paramaledivibacter caminithermalis DSM 15212. Proteins placed by automatic annotation (unreviewed entries).

Other members. Genes: SAMN02745912_01972 (A0A1M6P1Z4)

Pathway: menaquinone biosynthesis (quinol/quinone metabolism) in Paramaledivibacter caminithermalis DSM 15212.
